EMBL GEMs Buchnera aphidicola str Ak Acyrthosiphon kondoi: Threonine and Lysine Metabolism
Organism: Buchnera aphidicola str Ak Acyrthosiphon kondoi
13 reactions and 11 genes.
The model file names no subsystems; reactions are grouped by the subsystem or pathway that their identifiers have in BiGG, VMH, KEGG or MetaCyc, so a group may be only a fragment of its pathway.

1. Aspartate kinase, EC 2.7.2.4
   L-Aspartate + ATP <-> 4-Phospho-L-aspartate + ADP  (cytosol)
   Genes: WP_014499352.1

2. Aspartate-semialdehyde dehydrogenase, EC 1.2.1.11
   L-Aspartate 4-semialdehyde + NADP+ + Phosphate <-> 4-Phospho-L-aspartate + H+ + NADPH  (cytosol)
   Genes: WP_014499586.1

3. L-allo-threonine dehydrogenase, EC 1.1.1.381
   L-Allo-threonine + NADP+ <-> L-2-Amino-3-oxobutanoate + H+ + NADPH  (cytosol)

4. Homoserine dehydrogenase (NADPH), EC 1.1.1.3
   L-Homoserine + NADP+ <-> L-Aspartate 4-semialdehyde + H+ + NADPH  (cytosol)
   Genes: WP_014499352.1

5. Dihydrodipicolinate synthase
   L-Aspartate 4-semialdehyde + Pyruvate -> 2,3-Dihydrodipicolinate + H+ + 2 H2O  (cytosol)
   Genes: WP_014499259.1

6. Dihydrodipicolinate reductase (NADPH), EC 1.3.1.26
   2,3-Dihydrodipicolinate + H+ + NADPH -> NADP+ + 2,3,4,5-Tetrahydrodipicolinate  (cytosol)
   Genes: WP_014499306.1

7. Tetrahydrodipicolinate succinylase, EC 2.3.1.117
   H2O + Succinyl-CoA + 2,3,4,5-Tetrahydrodipicolinate -> CoA + N-Succinyl-2-L-amino-6-oxoheptanedioate  (cytosol)
   Genes: WP_014499385.1

8. Succinyldiaminopimelate transaminase, EC 2.6.1.17
   2-Oxoglutarate + N-Succinyl-LL-2,6-diaminoheptanedioate <-> L-Glutamate + N-Succinyl-2-L-amino-6-oxoheptanedioate  (cytosol)
   Genes: WP_014499664.1

9. Homoserine kinase, EC 2.7.1.39
   ATP + L-Homoserine -> ADP + H+ + O-Phospho-L-homoserine  (cytosol)
   Genes: WP_014499351.1

10. Threonine synthase, EC 4.2.3.1
   H2O + O-Phospho-L-homoserine -> Phosphate + L-Threonine  (cytosol)
   Genes: WP_014499350.1

11. Succinyl-diaminopimelate desuccinylase, EC 3.5.1.18
   H2O + N-Succinyl-LL-2,6-diaminoheptanedioate -> LL-2,6-Diaminoheptanedioate + Succinate  (cytosol)
   Genes: WP_014499258.1

12. Diaminopimelate epimerase, EC 5.1.1.7
   LL-2,6-Diaminoheptanedioate <-> Meso-2,6-Diaminoheptanedioate  (cytosol)
   Genes: WP_014499716.1

13. Diaminopimelate decarboxylase, EC 4.1.1.20
   Meso-2,6-Diaminoheptanedioate + H+ -> CO2 + L-Lysine  (cytosol)
   Genes: WP_014499576.1